Pathway: Alanine, aspartate and glutamate metabolism - Yinghuangia sp. ASG 101
KEGG pathway yia00250
Organism: Yinghuangia sp. ASG 101 (Prokaryotes > Bacteria > Actinomycetota > Yinghuangia)
The steps and any description are KEGG's general ones. This genome's genes are matched to them by orthology.
Class: Metabolism > Amino acid metabolism

[GABA (gamma-Aminobutyrate) shunt (module M00027, complete in this genome)]
Step 1: L-Glutamate => 4-Aminobutanoate. L-Glutamate <=> 4-Aminobutanoate + CO2 (R00261, EC 4.1.1.15). Catalysed by glutamate decarboxylase: LO772_28630.
Step 2: 4-Aminobutanoate <=> Succinate semialdehyde. 4-Aminobutanoate + 2-Oxoglutarate <=> Succinate semialdehyde + L-Glutamate (R01648, EC 2.6.1.19). Catalysed by 4-aminobutyrate aminotransferase / (S)-3-amino-2-methylpropionate transaminase / 5-aminovalerate transaminase: gabT (LO772_23690).
Step 3: Succinate semialdehyde => Succinate. Succinate semialdehyde + NAD+ + H2O <=> Succinate + NADH + H+ (R00713, EC 1.2.1.16). Catalysed by succinate-semialdehyde dehydrogenase / glutarate-semialdehyde dehydrogenase: LO772_01020, LO772_30550, LO772_30585. Alternatively: Succinate semialdehyde + NADP+ + H2O <=> Succinate + NADPH + H+ (R00714, EC 1.2.1.16, 1.2.1.79). Catalysed by succinate-semialdehyde dehydrogenase / glutarate-semialdehyde dehydrogenase: LO772_01020, LO772_30550, LO772_30585.

[Further reactions]
- L-Glutamate <=> Ammonia + 2-Oxoglutarate. L-Glutamate + NAD+ + H2O <=> 2-Oxoglutarate + Ammonia + NADH + H+ (R00243, EC 1.4.1.2). Catalysed by glutamate dehydrogenase: LO772_21880.
- L-Glutamate <=> Ammonia + 2-Oxoglutarate. L-Glutamate + NADP+ + H2O <=> 2-Oxoglutarate + Ammonia + NADPH + H+ (R00248, EC 1.4.1.13, 1.4.1.4). Catalysed by glutamate dehydrogenase (NADP+): gdhA (LO772_13555); glutamate synthase (NADPH) large chain: gltB (LO772_24935); glutamate synthase (NADPH) small chain: LO772_24940.
- L-Glutamine + 2-Oxoglutarate => L-Glutamate. 2 L-Glutamate + NADP+ <=> L-Glutamine + 2-Oxoglutarate + NADPH + H+ (R00114, EC 1.4.1.13). Catalysed by glutamate synthase (NADPH) large chain: gltB; glutamate synthase (NADPH) small chain: LO772_24940.
- L-Glutamate => L-Glutamine. ATP + L-Glutamate + Ammonia <=> ADP + Orthophosphate + L-Glutamine (R00253, EC 6.3.1.2). Catalysed by glutamine synthetase: LO772_23315, LO772_24015, glnA (LO772_24045), LO772_34895, LO772_35615.
- L-Glutamine => Ammonia + L-Glutamate. L-Glutamine + H2O <=> L-Glutamate + Ammonia (R00256, EC 3.5.1.2, 6.3.5.5). Catalysed by carbamoyl-phosphate synthase large subunit: carB (LO772_05420); carbamoyl-phosphate synthase small subunit: carA (LO772_05425); phosphoribosylformylglycinamidine synthase subunit PurQ / glutaminase: purQ (LO772_16835).
- L-Glutamine => Carbamoyl phosphate. 2 ATP + L-Glutamine + HCO3- + H2O <=> 2 ADP + Orthophosphate + L-Glutamate + Carbamoyl phosphate (R00575, EC 6.3.5.5). Catalysed by carbamoyl-phosphate synthase large subunit: carB; carbamoyl-phosphate synthase small subunit: carA.
- L-Glutamine => D-Glucosamine 6-phosphate. L-Glutamine + D-Fructose 6-phosphate <=> L-Glutamate + D-Glucosamine 6-phosphate (R00768, EC 2.6.1.16). Catalysed by glutamine---fructose-6-phosphate transaminase (isomerizing): glmS (LO772_13960), LO772_30130.
- L-Glutamine => 5-Phosphoribosylamine. 5-Phosphoribosylamine + Diphosphate + L-Glutamate <=> L-Glutamine + 5-Phospho-alpha-D-ribose 1-diphosphate + H2O (R01072, EC 2.4.2.14). Catalysed by amidophosphoribosyltransferase: purF (LO772_16815).
- (S)-1-Pyrroline-5-carboxylate <=> L-Glutamate. (S)-1-Pyrroline-5-carboxylate + NAD+ + 2 H2O <=> L-Glutamate + NADH + H+ (R00707, EC 1.2.1.88). Catalysed by 1-pyrroline-5-carboxylate dehydrogenase: pruA (LO772_21875).
- (S)-1-Pyrroline-5-carboxylate <=> L-Glutamate. (S)-1-Pyrroline-5-carboxylate + NADP+ + 2 H2O <=> L-Glutamate + NADPH + H+ (R00708, EC 1.2.1.88). Catalysed by 1-pyrroline-5-carboxylate dehydrogenase: pruA.
- L-Alanine <=> Pyruvate. L-Alanine + 2-Oxoglutarate <=> Pyruvate + L-Glutamate (R00258, EC 2.6.1.2). Catalysed by alanine-synthesizing transaminase: LO772_28800.
- Pyruvate => L-Alanine. L-Alanine + NAD+ + H2O <=> Pyruvate + Ammonia + NADH + H+ (R00396, EC 1.4.1.1). Catalysed by alanine dehydrogenase: ald (LO772_25780).
- L-Aspartate <=> Oxaloacetate. L-Aspartate + 2-Oxoglutarate <=> Oxaloacetate + L-Glutamate (R00355, EC 2.6.1.1). Catalysed by aspartate aminotransferase: LO772_14220, LO772_29120.
- L-Aspartate => Oxaloacetate. L-Aspartate + H2O + Oxygen <=> Oxaloacetate + Ammonia + Hydrogen peroxide (R00357, EC 1.4.3.16). Catalysed by L-aspartate oxidase: LO772_19745.
- L-Aspartate <=> L-Asparagine. ATP + L-Aspartate + L-Glutamine + H2O <=> AMP + Diphosphate + L-Asparagine + L-Glutamate (R00578, EC 6.3.5.4). Catalysed by asparagine synthase (glutamine-hydrolysing): LO772_04185.
- L-Aspartate => N6-(1,2-Dicarboxyethyl)-AMP. GTP + IMP + L-Aspartate <=> GDP + Orthophosphate + N6-(1,2-Dicarboxyethyl)-AMP (R01135, EC 6.3.4.4). Catalysed by adenylosuccinate synthase: LO772_06640, LO772_16910.
- N6-(1,2-Dicarboxyethyl)-AMP => Fumarate. N6-(1,2-Dicarboxyethyl)-AMP <=> Fumarate + AMP (R01083, EC 4.3.2.2). Catalysed by adenylosuccinate lyase: purB (LO772_05675).
- L-Aspartate => N-Carbamoyl-L-aspartate. Carbamoyl phosphate + L-Aspartate <=> Orthophosphate + N-Carbamoyl-L-aspartate (R01397, EC 2.1.3.2). Catalysed by aspartate carbamoyltransferase catalytic subunit: LO772_05440.
- L-Aspartate => N-(L-Arginino)succinate. ATP + L-Citrulline + L-Aspartate <=> AMP + Diphosphate + N-(L-Arginino)succinate (R01954, EC 6.3.4.5). Catalysed by argininosuccinate synthase: argG (LO772_26505).
- N-(L-Arginino)succinate => Fumarate. N-(L-Arginino)succinate <=> Fumarate + L-Arginine (R01086, EC 4.3.2.1). Catalysed by argininosuccinate lyase: argH (LO772_28475).

[Modules complete in this genome]
- GABA (gamma-Aminobutyrate) shunt (M00027)
